Fatty acid beta-oxidation in Hufsiella ginkgonis

Class: Lipid metabolism. Proteins placed by automatic annotation (unreviewed entries).

Member: 3-hydroxyacyl-CoA dehydrogenase (EC 1.1.1.35). Genes: GS398_16745 (A0A7K1Y140)
  a (3S)-3-hydroxyacyl-CoA + NAD(+) = a 3-oxoacyl-CoA + NADH + H(+) [RHEA:22432]
